Organism: Flexivirga aerilata. Proteins placed by automatic annotation (unreviewed entries).

Sub-pathway: glycine from L-serine
Step 1 of 1: glycine hydroxymethyltransferase (EC 2.1.2.1). Genes: glyA (HJ588_08440, A0A849AIZ1)
  (6R)-5,10-methylene-5,6,7,8-tetrahydrofolate + glycine + H2O = (6S)-5,6,7,8-tetrahydrofolate + L-serine [RHEA:15481]

Pathway: glycine biosynthesis (amino-acid biosynthesis) in Flexivirga aerilata.
